One subsystem of EMBL GEMs Cylindrospermum stagnale PCC 7417, a genome-scale metabolic model of Cylindrospermum stagnale PCC 7417: 11 reactions and 16 genes.
The model file names no subsystems; reactions are grouped by the subsystem or pathway that their identifiers have in BiGG, VMH, KEGG or MetaCyc, so a group may be only a fragment of its pathway.

- Sedoheptulose 1,7-bisphosphate ⇌ Dihydroxyacetone phosphate + D-Erythrose 4-phosphate in the cytosol. Sedoheptulose 1,7-bisphosphate D-glyceraldehyde-3-phosphate-lyase (EC 4.1.2.13), encoded by WP_015211380.1.
- Glyceraldehyde 3-phosphate + Sedoheptulose 7-phosphate ⇌ D-Erythrose 4-phosphate + D-Fructose 6-phosphate in the cytosol. Transaldolase (EC 2.2.1.2), encoded by WP_015208766.1 or WP_015209556.1 or WP_015210774.1.
- D-Erythrose 4-phosphate + D-Xylulose 5-phosphate ⇌ D-Fructose 6-phosphate + Glyceraldehyde 3-phosphate in the cytosol. Transketolase (EC 2.2.1.1), encoded by WP_015207308.1 or WP_015209465.1.
- Alpha-D-Ribose 5-phosphate + D-Xylulose 5-phosphate ⇌ Glyceraldehyde 3-phosphate + Sedoheptulose 7-phosphate in the cytosol. Transketolase (EC 2.2.1.1), encoded by WP_015207308.1 or WP_015209465.1.
- NADP+ + Beta D glucose 6 phosphate → 6-phospho-D-glucono-1,5-lactone + H+ + NADPH in the cytosol. Beta-D-Glucose-6-phosphate NADP+ 1-oxoreductase (EC 1.1.1.49), encoded by WP_015209555.1.
- D-Glucose 6-phosphate + NADP+ ⇌ 6-phospho-D-glucono-1,5-lactone + H+ + NADPH in the cytosol. Glucose 6-phosphate dehydrogenase (EC 1.1.1.49), encoded by WP_015209555.1 or WP_015328505.1.
- 6-phospho-D-glucono-1,5-lactone + H2O → 6-Phospho-D-gluconate + H+ in the cytosol. 6-phosphogluconolactonase (EC 3.1.1.31), encoded by WP_015205707.1.
- 6-Phospho-D-gluconate + NADP+ → CO2 + NADPH + D-Ribulose 5-phosphate in the cytosol. Phosphogluconate dehydrogenase (EC 1.1.1.44), encoded by WP_015206507.1 or WP_015328504.1.
- D-Ribulose 5-phosphate ⇌ D-Xylulose 5-phosphate in the cytosol. Ribulose 5-phosphate 3-epimerase (EC 5.1.3.1), encoded by WP_015211209.1.
- Alpha-D-Ribose 5-phosphate ⇌ D-Ribulose 5-phosphate in the cytosol. Ribose-5-phosphate isomerase (EC 5.3.1.6), encoded by WP_015207601.1 or WP_015210949.1.
- H2O + Sedoheptulose 1,7-bisphosphate → Phosphate + Sedoheptulose 7-phosphate in the cytosol. Sedoheptulose-bisphosphatase (EC 3.1.3.37), encoded by WP_015209557.1 or WP_015210247.1.

Genes: WP_015211380.1, WP_015209555.1, WP_015328505.1, WP_015206507.1, WP_015328504.1, WP_015205707.1, WP_015211209.1, WP_015207601.1, WP_015210949.1, WP_015209557.1, WP_015210247.1, WP_015208766.1, WP_015209556.1, WP_015210774.1, WP_015207308.1, WP_015209465.1

Subsystem: Pentose phosphate pathway